Organism: Acer truncatum
Source: MapMan bin assignment (PLAZA 5.0)

Genes assigned to this bin (1):
- Atru.chr11.440

MapMan bin: Protein biosynthesis > organelle machinery > plastidial ribosome > small ribosomal subunit proteome > component psRPS3
Identifier: 17.7.2.2.3
Parent bin: Protein biosynthesis > organelle machinery > plastidial ribosome > small ribosomal subunit proteome
